Acetyl-CoA biosynthesis in Planoprotostelium fungivorum

Class: Metabolic intermediate biosynthesis. Proteins placed by automatic annotation (unreviewed entries).

Sub-pathway: acetyl-CoA from acetate
Step 1 of 2: acetate kinase (EC 2.7.2.1). Genes: PROFUN_00198 (A0A2P6P0X2)
  acetate + ATP = acetyl phosphate + ADP [RHEA:11352]
